Organism: Micromonas commoda
Source: MapMan bin assignment (PLAZA 5.0)

Genes assigned to this bin (1):
- MCO16G336

MapMan bin: Photosynthesis > photophosphorylation > photosystem II > assembly > regulatory protein (Psb28)
Identifier: 1.1.1.3.9
Parent bin: Photosynthesis > photophosphorylation > photosystem II > assembly
